Th17 cell differentiation - Neomonachus schauinslandi (Hawaiian monk seal)
KEGG pathway nsu04659
Organism: Neomonachus schauinslandi (Hawaiian monk seal) (Eukaryotes > Animals > Mammals > Carnivora)
The steps and any description are KEGG's general ones. This genome's genes are matched to them by orthology.
Class: Organismal Systems > Immune system

Interactions and regulation (reference wiring, genes placed by orthology)
- IL1B activates IL1R1/IL1RAP.
- IL1R1/IL1RAP indirectly activates MAPK13 group (MAPK13, MAPK14, MAPK12, MAPK11) and MTOR.
- MTOR indirectly induces expression of IRF4/110579430 [IRF4], RORC and RORA.
- MAPK13 group indirectly induces expression of IRF4/110579430 [IRF4], RORC and RORA.
- TGFB1 activates TGFBR1/TGFBR2.
- TGFBR1/TGFBR2 activates SMAD2 group (SMAD2, SMAD3, SMAD4, 110583310 [SMAD2]).
- SMAD2 group induces expression of RORC, RORA and IL23R/IL12RB1.
- IL21 activates the complex of JAK1/JAK3 + IL21R/IL2RG.
- IL6 activates the complex of JAK1/JAK2 + IL6R/IL6ST.
- IL23A activates the complex of JAK2 + TYK2 + IL23R/IL12RB1.
- IL21R/IL2RG activates STAT3.
- STAT3 induces expression of RORC, RORA, HIF1A, IL23R/IL12RB1, IL17A, IL17F, IL21 and IL22.
- IL6R/IL6ST activates STAT3.
- IL23R/IL12RB1 activates STAT3.
- CD4 binds LCK.
- LCK activates 110590429 [ZAP70].
- 110590429 [ZAP70] activates LAT.
- LAT activates PLCG1.
- LAT indirectly activates MAPK1/MAPK3, MAPK13 group and MAPK9/MAPK8/MAPK10.
- PLCG1 activates D-myo-Inositol 1,4,5-trisphosphate and Diacylglycerol.
- Diacylglycerol activates PRKCQ.
- MAPK13 group activates JUN by phosphorylation.
- MAPK1/MAPK3 activates FOS by phosphorylation.
- MAPK9/MAPK8/MAPK10 activates JUN by phosphorylation.
- Calcium cation activates PPP3CA group (PPP3CA, PPP3CC, PPP3CB, PPP3R2, PPP3R1).
- PPP3CA group activates NFATC2/NFATC1/NFATC3 by dephosphorylation.
- NFATC2/NFATC1/NFATC3 induces expression of IL17A, IL17F, IL21 and IL22.
- The complex of HSP90AA1/HSP90AB1/110578653 [HSP90A] + AHR/110571031 [AHR] indirectly activates IL17A, IL17F, IL21 and IL22.
- The complex of RORC + RORA induces expression of IL17A, IL17F, IL21 and IL22.
- The complex of 123325714 [TRAV] + CD3E + CD3G + CD3D + CD247 binds 110590429 [ZAP70].
- CHUK/IKBKB/IKBKG phosphorylates NFKBIB/NFKBIA/NFKBIE.
- IL4 activates the complex of JAK1/JAK3 + IL2RG/110589743 [IL4R]/123323761 [IL4R].
- IL2RG/110589743 [IL4R]/123323761 [IL4R] activates STAT6.
- STAT6 induces expression of GATA3.
- GATA3 represses expression of RORC.
- IL27/EBI3 activates the complex of IL27RA + JAK1/JAK2 + TYK2.
- IFNG activates the complex of JAK1/JAK2 + IFNGR1/IFNGR2.
- IL27RA activates STAT1.
- STAT1 induces expression of TBX21.
- IFNGR1/IFNGR2 activates STAT1.
- TBX21 inhibits RUNX1.
- RUNX1 induces expression of RORC.
- SMAD2 group induces expression of FOXP3.
- IL2 activates the complex of JAK1/JAK3 + IL2RA/IL2RB/IL2RG.
- Retinoate indirectly activates the complex of RARA + RXRA/RXRB/RXRG.
- The complex of RARA + RXRA/RXRB/RXRG induces expression of FOXP3.
- IL2RA/IL2RB/IL2RG activates 110573273 [STAT5B].
- 110573273 [STAT5B] induces expression of FOXP3.
- FOXP3 binds RUNX1.
- FOXP3 inhibits RORC.
- RORC induces expression of IL17A, IL17F, IL21 and IL22.

Genes
- PLCG1 (110579324): LOW QUALITY PROTEIN: 1-phosphatidylinositol 4,5-bisphosphate phosphodiesterase gamma-1 [K01116; EC 3.1.4.11]
- NFKB1 (110572155): nuclear factor NF-kappa-B p105 subunit isoform X1 [K02580]
- NFKBIB (110590277): NF-kappa-B inhibitor beta isoform X2 [K02581]
- HSP90AA1 (110571680): heat shock protein HSP 90-alpha isoform X2 [K04079]
- 110578653: LOW QUALITY PROTEIN: heat shock protein HSP 90-beta-like [K04079]
- HSP90AB1 (110581943): heat shock protein HSP 90-beta isoform X1 [K04079]
- PPP3CA (110572137): serine/threonine-protein phosphatase 2B catalytic subunit alpha isoform isoform X1 [K04348; EC 3.1.3.16]
- PPP3CC (110588665): serine/threonine-protein phosphatase 2B catalytic subunit gamma isoform isoform X1 [K04348; EC 3.1.3.16]
- PPP3CB (110589703): serine/threonine-protein phosphatase 2B catalytic subunit beta isoform isoform X1 [K04348; EC 3.1.3.16]
- MAPK1 (110578336): mitogen-activated protein kinase 1 isoform X1 [K04371; EC 2.7.11.24]
- MAPK3 (110589825): mitogen-activated protein kinase 3 [K04371; EC 2.7.11.24]
- FOS (110571456): proto-oncogene c-Fos [K04379]
- IL1R1 (110572074): LOW QUALITY PROTEIN: interleukin-1 receptor type 1 [K04386]
- TGFBR2 (110570864): TGF-beta receptor type-2 isoform X1 [K04388; EC 2.7.11.30]
- MAPK9 (110580283): LOW QUALITY PROTEIN: mitogen-activated protein kinase 9 [K04440; EC 2.7.11.24]
- MAPK8 (110589690): mitogen-activated protein kinase 8 isoform X1 [K04440; EC 2.7.11.24]
- MAPK10 (110591392): mitogen-activated protein kinase 10 isoform X1 [K04440; EC 2.7.11.24]
- MAPK13 (110575614): mitogen-activated protein kinase 13 isoform X1 [K04441; EC 2.7.11.24]
- MAPK14 (110575674): mitogen-activated protein kinase 14 isoform X1 [K04441; EC 2.7.11.24]
- MAPK12 (110578302): mitogen-activated protein kinase 12 isoform X1 [K04441; EC 2.7.11.24]
- MAPK11 (110578303): mitogen-activated protein kinase 11 isoform X1 [K04441; EC 2.7.11.24]
- NFATC1 (110576910): nuclear factor of activated T-cells, cytoplasmic 1 isoform X1 [K04446]
- JAK2 (110584421): tyrosine-protein kinase JAK2 isoform X1 [K04447; EC 2.7.10.2]
- JUN (110575086): transcription factor AP-1 isoform X1 [K04448]
- CHUK (110589216): inhibitor of nuclear factor kappa-B kinase subunit alpha [K04467; EC 2.7.11.10]
- SMAD2 (110577095): mothers against decapentaplegic homolog 2 [K04500]
- 110583310: mothers against decapentaplegic homolog 2 isoform X1 [K04500]
- SMAD4 (110577109): mothers against decapentaplegic homolog 4 [K04501]
- IL1B (110587160): interleukin-1 beta [K04519]
- TGFBR1 (110581718): TGF-beta receptor type-1 isoform X1 [K04674; EC 2.7.11.30]
- IFNG (110570569): interferon gamma [K04687]
- STAT3 (110573316): signal transducer and activator of transcription 3 isoform X5 [K04692]
- IL1RAP (110582733): interleukin-1 receptor accessory protein [K04723]
- NFKBIA (110585142): NF-kappa-B inhibitor alpha isoform X2 [K04734]
- RELA (110575986): transcription factor p65 [K04735]
- IL6R (110573377): interleukin-6 receptor subunit alpha [K05055]
- IL6ST (110590912): interleukin-6 receptor subunit beta isoform X1 [K05060]
- IL12RB1 (110574499): interleukin-12 receptor subunit beta-1 [K05063]
- IL23R (110571809): interleukin-23 receptor [K05065]
- IL2RA (110586503): interleukin-2 receptor subunit alpha [K05068]
- IL2RB (110578110): interleukin-2 receptor subunit beta [K05069]
- IL2RG (110572174): cytokine receptor common subunit gamma [K05070]
- 110589743: interleukin-4 receptor subunit alpha isoform X1 [K05071]
- 123323761: interleukin-4 receptor subunit alpha-like isoform X1 [K05071]
- IL21R (110589781): interleukin-21 receptor [K05075]
- IFNGR1 (110583311): LOW QUALITY PROTEIN: interferon gamma receptor 1 [K05132]
- IFNGR2 (110570023): interferon gamma receptor 2 isoform X1 [K05133]
- IL6 (110580018): interleukin-6 isoform X1 [K05405]
- IL23A (110577791): interleukin-23 subunit alpha [K05426]
- IL2 (110573034): interleukin-2 [K05429]
- IL4 (110590985): interleukin-4 [K05430]
- IL21 (110573033): interleukin-21 [K05434]
- IL22 (110570567): interleukin-22 [K05445]
- IL17A (110582151): interleukin-17A [K05489]
- IL17F (110582129): interleukin-17F [K05494]
- LCK (110574851): tyrosine-protein kinase Lck isoform X1 [K05856; EC 2.7.10.2]
- NFKBIE (110582095): NF-kappa-B inhibitor epsilon [K05872]
- PPP3R2 (110581497): calcineurin subunit B type 2 [K06268]
- PPP3R1 (110588763): calcineurin subunit B type 1 [K06268]
- CD3D (110586281): T-cell surface glycoprotein CD3 delta chain isoform X1 [K06450]
- CD3E (110586253): T-cell surface glycoprotein CD3 epsilon chain [K06451]
- CD3G (110586250): T-cell surface glycoprotein CD3 gamma chain [K06452]
- CD247 (110574045): T-cell surface glycoprotein CD3 zeta chain [K06453]
- CD4 (110580959): T-cell surface glycoprotein CD4 [K06454]
- 110575557: HLA class II histocompatibility antigen, DQ alpha 2 chain [K06752]
- 110575559: HLA class II histocompatibility antigen, DQ beta 1 chain isoform X1 [K06752]
- 110575560: HLA class II histocompatibility antigen, DO beta chain [K06752]
- 110575567: HLA class II histocompatibility antigen, DM beta chain [K06752]
- 110575569: HLA class II histocompatibility antigen, DM alpha chain [K06752]
- 110575634: HLA class II histocompatibility antigen, DO alpha chain [K06752]
- 110575636: HLA class II histocompatibility antigen, DP alpha 1 chain [K06752]
- 110575638: LOW QUALITY PROTEIN: HLA class II histocompatibility antigen, DP beta 1 chain [K06752]
- 110586717: DLA class II histocompatibility antigen, DR-1 beta chain [K06752]
- 110586769: HLA class II histocompatibility antigen, DR alpha chain [K06752]
- 123325484: LOW QUALITY PROTEIN: DLA class II histocompatibility antigen, DR-1 beta chain-like [K06752]
- MTOR (110575132): serine/threonine-protein kinase mTOR isoform X1 [K07203; EC 2.7.11.1]
- IKBKB (110573165): inhibitor of nuclear factor kappa-B kinase subunit beta [K07209; EC 2.7.11.10]
- IKBKG (110574194): NF-kappa-B essential modulator [K07210]
- 110590429: tyrosine-protein kinase ZAP-70 [K07360; EC 2.7.10.2]
- LAT (110589908): linker for activation of T-cells family member 1 [K07362]
- HIF1A (110590734): hypoxia-inducible factor 1-alpha isoform X1 [K08268]
- RUNX1 (110570078): runt-related transcription factor 1 isoform X3 [K08367]
- RXRA (110581628): retinoic acid receptor RXR-alpha [K08524]
- RXRB (110575658): retinoic acid receptor RXR-beta isoform X2 [K08525]
- RXRG (110588134): retinoic acid receptor RXR-gamma [K08526]
- RARA (110592791): retinoic acid receptor alpha isoform X2 [K08527]
- RORA (110583831): RAR-related orphan receptor alpha [K08532]
- RORC (110578467): RAR-related orphan receptor gamma [K08534]
- 110571031: aryl hydrocarbon receptor [K09093]
- AHR (110579937): aryl hydrocarbon receptor [K09093]
- 110579430: interferon regulatory factor 4 [K09445]
- IRF4 (110586762): interferon regulatory factor 4 [K09445]
- FOXP3 (110570728): forkhead box P3 [K10163]
- TBX21 (110593204): T-box protein 21 [K10166]
- 123325714: T cell receptor alpha chain V region [K10784]
- JAK1 (110571840): tyrosine-protein kinase JAK1 isoform X1 [K11217; EC 2.7.10.2]
- JAK3 (110574431): tyrosine-protein kinase JAK3 [K11218; EC 2.7.10.2]
- TYK2 (110593684): non-receptor tyrosine-protein kinase TYK2 isoform X3 [K11219; EC 2.7.10.2]
- STAT1 (110592138): signal transducer and activator of transcription 1-alpha/beta isoform X1 [K11220]
- 110573273: signal transducer and activator of transcription 5B [K11224]
- STAT6 (110577770): signal transducer and activator of transcription 6 [K11225]
- TGFB1 (110590084): transforming growth factor beta-1 proprotein isoform X2 [K13375]
- NFATC2 (110576691): nuclear factor of activated T-cells, cytoplasmic 2 [K17332]
- NFATC3 (110594240): nuclear factor of activated T-cells, cytoplasmic 3 isoform X1 [K17333]
- GATA3 (110586450): GATA-binding protein 3 [K17895]
- PRKCQ (110586479): protein kinase C theta type isoform X1 [K18052; EC 2.7.11.13]
- IL27RA (110593687): interleukin-27 receptor subunit alpha isoform X1 [K19598]
- IL27 (110589783): interleukin-27 subunit alpha [K22629]
- SMAD3 (110583782): mothers against decapentaplegic homolog 3 isoform X1 [K23605]
- EBI3 (110593934): interleukin-27 subunit beta isoform X1 [K24476]
